Ribosome biogenesis in eukaryotes - Halomonas litopenaei
KEGG pathway hlb03008
Organism: Halomonas litopenaei (Prokaryotes > Bacteria > other Gammaproteobacteria > Halomonas)
Projected from a reference pathway through KEGG orthologs, so not all of it need apply to this organism.
Only part of this genome's gene assignments is listed here.
Class: Genetic Information Processing > Translation

## Genes
- rnc (ACS8MR_08210): ribonuclease III [K03685; EC 3.1.26.3]
